RNA degradation - Paenibacillus tundrae
KEGG pathway ptun03018
Organism: Paenibacillus tundrae (Prokaryotes > Bacteria > Bacilli > Paenibacillus)
Derived from the reference map by orthology, which does not show that the pathway is active here.
Only part of this genome's gene assignments is listed here.
Class: Genetic Information Processing > Folding, sorting and degradation

## Genes
  pfkA (V6W81_10090): 6-phosphofructokinase 1 [K00850; EC 2.7.1.11]
  ppk1 (V6W81_23775): polyphosphate kinase [K00937; EC 2.7.4.1]
  pnp (V6W81_11330): polyribonucleotide nucleotidyltransferase [K00962; EC 2.7.7.8]
  eno (V6W81_00945): enolase 1/2/3 [K01689; EC 4.2.1.11]
  rho (V6W81_00615): transcription termination factor Rho [K03628]
  recQ (V6W81_07160): ATP-dependent DNA helicase RecQ [K03654; EC 5.6.2.4]
  hfq (V6W81_17530): host factor-I protein [K03666]
  dnaK (V6W81_20675): molecular chaperone DnaK [K04043]
  groL (V6W81_06285): chaperonin GroEL [K04077; EC 5.6.1.7]
  V6W81_10115: DEAD/DEAH box helicase [K05592; EC 5.6.2.7]
  rnr (V6W81_00955): ribonuclease R [K12573; EC 3.1.13.1]
  rny (V6W81_11455): ribonucrease Y [K18682; EC 3.1.-.-]
